Glutathione metabolism - Pedobacter endophyticus
KEGG pathway pex00480
Organism: Pedobacter endophyticus (Prokaryotes > Bacteria > Bacteroidota > Pedobacter)
Projected from a reference pathway through KEGG orthologs, so not all of it need apply to this organism.
Class: Metabolism > Metabolism of other amino acids

Reactions:
* L-Glutamate => gamma-L-Glutamyl-L-cysteine. ATP + L-Glutamate + L-Cysteine <=> ADP + Orthophosphate + gamma-L-Glutamyl-L-cysteine (R00894, EC 6.3.2.2). Catalysed by glutamate---cysteine ligase / carboxylate-amine ligase: IZT61_14080.
* Glutathione => Glutathione disulfide. Hydrogen peroxide + 2 Glutathione <=> Glutathione disulfide + 2 H2O (R00274, EC 1.11.1.9). Catalysed by glutathione peroxidase: IZT61_21735, IZT61_03505.
* Glutathione => Cys-Gly + L-Glutamate. Glutathione + H2O <=> Cys-Gly + L-Glutamate (R00494, EC 3.4.19.13). Catalysed by gamma-glutamyltranspeptidase / glutathione hydrolase: ggt (IZT61_15930).
* Cys-Gly => Glycine + L-Cysteine. Cys-Gly + H2O <=> L-Cysteine + Glycine (R00899, EC 3.4.11.2). Catalysed by aminopeptidase N: IZT61_11785, IZT61_21375.
* Glutathione + L-Amino acid => (5-L-Glutamyl)-L-amino acid + Cys-Gly. Glutathione + L-Amino acid <=> Cys-Gly + (5-L-Glutamyl)-L-amino acid (R01262, EC 2.3.2.2). Catalysed by gamma-glutamyltranspeptidase / glutathione hydrolase: ggt.
* R-S-Glutathione => R-S-Cysteinylglycine + L-Glutamate. R-S-Glutathione + H2O <=> R-S-Cysteinylglycine + L-Glutamate (R03916, EC 2.3.2.2). Catalysed by gamma-glutamyltranspeptidase / glutathione hydrolase: ggt.
* R-S-Cysteinylglycine => S-Substituted L-cysteine + Glycine. R-S-Cysteinylglycine + H2O <=> S-Substituted L-cysteine + Glycine (R04951, EC 3.4.11.2). Catalysed by aminopeptidase N: IZT61_11785, IZT61_21375.
* NADP+ => NADPH. Isocitrate + NADP+ <=> 2-Oxoglutarate + CO2 + NADPH + H+ (R00267, EC 1.1.1.42). Catalysed by isocitrate dehydrogenase: IZT61_18920.
* NADP+ => NADPH. 6-Phospho-D-gluconate + NADP+ <=> D-Ribulose 5-phosphate + CO2 + NADPH + H+ (R01528, EC 1.1.1.44). Catalysed by 6-phosphogluconate dehydrogenase: gndA (IZT61_01395).
* NADP+ => NADPH. beta-D-Glucose 6-phosphate + NADP+ <=> D-Glucono-1,5-lactone 6-phosphate + NADPH + H+ (R02736, EC 1.1.1.363, 1.1.1.49). Catalysed by glucose-6-phosphate 1-dehydrogenase: zwf (IZT61_01390).
